Pathway: Starch and sucrose metabolism - Sporomusa carbonis
KEGG pathway scao00500
Organism: Sporomusa carbonis (Prokaryotes > Bacteria > other Bacillota > Sporomusa)
The steps and any description are KEGG's general ones. This genome's genes are matched to them by orthology.
Class: Metabolism > Carbohydrate metabolism

Glycogen biosynthesis, glucose-1P => glycogen/starch (module M00854, complete in this genome)
1. D-Glucose 1-phosphate => UDP-glucose. UTP + D-Glucose 1-phosphate <=> Diphosphate + UDP-glucose (R00289, EC 2.7.7.9). Catalysed by UTP--glucose-1-phosphate uridylyltransferase: gtaB (SCACP_31800).
2. UDP-glucose => Amylose. Reaction R00292. No gene is listed for this step.
3. From the substrate of step 1: D-Glucose 1-phosphate => ADP-glucose. ATP + D-Glucose 1-phosphate <=> Diphosphate + ADP-glucose (R00948, EC 2.7.7.27). Catalysed by glucose-1-phosphate adenylyltransferase: glgC_1 (SCACP_01540), glgC_2 (SCACP_01560), glgD (SCACP_01570).
4. ADP-glucose => Amylose. ADP-glucose + Amylose <=> ADP + Amylose (R02421, EC 2.4.1.21). Catalysed by starch synthase: glgA_1 (SCACP_01580), glgA_2 (SCACP_33390).
5. Amylose <=> Starch (R02110, EC 2.4.1.18). Catalysed by 1,4-alpha-glucan branching enzyme: glgB (SCACP_01550).

Glycogen degradation, glycogen => glucose-6P (module M00855, partly present)
1. Starch => D-Glucose 1-phosphate. Starch + Orthophosphate <=> Amylose + D-Glucose 1-phosphate (R02111, EC 2.4.1.1). Catalysed by glycogen phosphorylase: glgP_1 (SCACP_01590), glgP_2 (SCACP_33400).
2. D-Glucose 1-phosphate <=> D-Glucose 6-phosphate (R08639, EC 5.4.2.2). Catalysed by phosphoglucomutase: pgm (SCACP_33970); phosphomannomutase / phosphoglucomutase: algC_2 (SCACP_37700).

Further reactions
* D-Glucose => D-Glucose 6-phosphate. ATP + D-Glucose <=> ADP + D-Glucose 6-phosphate (R00299, EC 2.7.1.1). Catalysed by hexokinase: SCACP_28740.
* D-Glucose 6-phosphate <=> D-Fructose 6-phosphate (R00771, EC 5.3.1.9). Catalysed by glucose-6-phosphate isomerase: pgi (SCACP_31790).
* UDP-glucose + D-Glucose 6-phosphate => alpha,alpha'-Trehalose 6-phosphate. UDP-glucose + alpha-D-Glucose 6-phosphate <=> UDP + alpha,alpha'-Trehalose 6-phosphate (R02737, EC 2.4.1.15). Catalysed by trehalose 6-phosphate synthase/phosphatase: SCACP_09560.
* alpha,alpha'-Trehalose 6-phosphate => alpha,alpha-Trehalose. alpha,alpha'-Trehalose 6-phosphate + H2O <=> alpha,alpha-Trehalose + Orthophosphate (R02778, EC 3.1.3.12). Catalysed by trehalose 6-phosphate synthase/phosphatase: SCACP_09560.
* Starch <=> Dextrin + Maltose (R02112, EC 3.2.1.1). Catalysed by maltose alpha-D-glucosyltransferase / alpha-amylase: SCACP_09550.
* Maltose <=> alpha,alpha-Trehalose (R01557, EC 5.4.99.16). Catalysed by maltose alpha-D-glucosyltransferase / alpha-amylase: SCACP_09550.
* Maltodextrin => Maltose. Maltodextrin + H2O <=> Maltose (R11262, EC 3.2.1.1). Catalysed by maltose alpha-D-glucosyltransferase / alpha-amylase: SCACP_09550.
* D-Fructose => D-Fructose 6-phosphate. ATP + D-Fructose <=> ADP + D-Fructose 6-phosphate (R00760, EC 2.7.1.1). Catalysed by hexokinase: SCACP_28740.

Modules complete in this genome
* Glycogen biosynthesis, glucose-1P => glycogen/starch (M00854)
